Isopentenyl diphosphate biosynthesis via mevalonate pathway in Bifidobacterium aemilianum

Class: Isoprenoid biosynthesis. Proteins placed by automatic annotation (unreviewed entries).

Other members. Genes: mvk (CRD60_04845, A0A366K9H4)
